KDO(2)-lipid A biosynthesis in Caenibius tardaugens NBRC 16725

Class: Glycolipid biosynthesis. Proteins placed by automatic annotation (unreviewed entries).

Other members. Genes: acpP (NT2_01_02920, U2ZYB5)
